CTP biosynthesis via salvage pathway in Irena cyanogastra

Class: Pyrimidine metabolism. Proteins placed by automatic annotation (unreviewed entries).

Sub-pathway: CTP from cytidine
Step 1 of 3: uridine/cytidine kinase (EC 2.7.1.48). Genes: Uck2 (IRECYA_R12326, A0A7K9QKL2)
  uridine + ATP = UMP + ADP + H(+) [RHEA:16825]
  cytidine + ATP = CMP + ADP + H(+) [RHEA:24674]
Step 1 of 3: uridine/cytidine kinase (EC 2.7.1.48). Genes: Uck1 (IRECYA_R01116, A0A7K9QFS4), Uckl1_1 (IRECYA_R08424, A0A7K9R454)
  cytidine + ATP = CMP + ADP + H(+) [RHEA:24674]
  uridine + ATP = UMP + ADP + H(+) [RHEA:16825]
